# beta-Lactam resistance - Geobacillus subterraneus
KEGG pathway gsr01501
Organism: Geobacillus subterraneus (Prokaryotes > Bacteria > Bacilli > Geobacillus)
Projected from a reference pathway through KEGG orthologs, so not all of it need apply to this organism.
Class: Human Diseases > Drug resistance: antimicrobial

## Interactions and regulation (reference wiring, genes placed by orthology)
beta-Lactam antibiotics inhibits GS3922_05195 [mrcA], GS3922_02230 [pbp1b] and GS3922_08540 [pbp2A].
beta-Lactam antibiotics indirectly activates GS3922_05785 [oppB] group (GS3922_05785 [oppB], GS3922_05790 [oppC], GS3922_05795 [oppD], GS3922_05800 [oppF]).

## Genes
GS3922_05785: peptide ABC transporter permease [K15581]
GS3922_05790: peptide ABC transporter permease [K15582]
GS3922_05795: peptide ABC transporter ATP-binding protein [K15583]
GS3922_05800: peptide ABC transporter ATP-binding protein [K10823]
GS3922_05195: penicillin-binding protein [K05366; EC 2.4.99.28, 3.4.16.4]
GS3922_02230: peptidoglycan glycosyltransferase [K03693]
GS3922_08540: penicillin-binding protein [K12555; EC 2.4.99.28, 3.4.16.4]
